MapMan bin: Protein translocation > mitochondrion > inner mitochondrion membrane TIM translocation system > phosphatase component Tim50
Species: Trifolium pratense
Database: MapMan bin assignment (PLAZA 5.0)
Identifier: 23.2.3.7
Parent bin: Protein translocation > mitochondrion > inner mitochondrion membrane TIM translocation system

Genes assigned to this bin (1):
- TPR.G8583
